A KEGG organism pathway
Organism: Streptococcus periodonticum (Prokaryotes > Bacteria > Bacilli > Streptococcus)
Projected from a reference pathway through KEGG orthologs, so not all of it need apply to this organism.

## Reactions
- D-Glucose 1-phosphate => dTDP-glucose. dTTP + D-Glucose 1-phosphate <=> Diphosphate + dTDP-glucose (R02328, EC 2.7.7.24). Catalysed by glucose-1-phosphate thymidylyltransferase: rfbA (EHW89_03105).
- dTDP-glucose => dTDP-4-oxo-6-deoxy-D-glucose. dTDP-glucose <=> dTDP-4-oxo-6-deoxy-D-glucose + H2O (R06513, EC 4.2.1.46). Catalysed by dTDP-glucose 4,6-dehydratase: rfbB (EHW89_03115).

## Compounds on the reference map, across all species
D-Glucose 1-phosphate; dTDP-glucose; dTDP-4-amino-4,6-dideoxy-D-glucose; Acarbose; dTDP-4-oxo-6-deoxy-D-glucose; Validamycin A; 2-epi-5-epi-Valiolone; 2-epi-5-epi-Valiolone 7-phosphate; 5-epi-Valiolone 7-phosphate; 5-epi-Valiolone; 2-Keto-5-epi-valiolone; Valienone; Valienone 7-phosphate; Salbostatin; Cetoniacytone A; Validoxylamine A; alpha-D-Sedoheptulopyranose 7-phosphate; Acarbose 7IV-phosphate; 5-epi-Valiolol 7-phosphate; 1-epi-Valienol 7-phosphate; 1,7-Diphospho-1-epi-valienol; NDP-1-epi-valienol 7-phosphate; dTDP-acarviose-7-phosphate; 1-epi-Valienol 1-phosphate; NDP-1-epi-valienol; Salbostatin 6'-phosphate; Validamine 7-phosphate; Validone 7-phosphate; Validoxylamine A 7'-phosphate; 2-Amino-5-epi-valiolone; 2-Aminovalienone; Cetoniacytone B; Validamycin B; Valienol 1-phosphate; GDP-valienol; Valienol 7-phosphate

The pathway described above: Acarbose and validamycin biosynthesis - Streptococcus periodonticum
KEGG pathway spei00525
Class: Metabolism > Biosynthesis of other secondary metabolites

## Related pathways
- Pentose phosphate pathway; Amino sugar and nucleotide sugar metabolism
